Taurine biosynthesis in Danaus plexippus plexippus

Class: Organosulfur biosynthesis. Proteins placed by automatic annotation (unreviewed entries).

Sub-pathway: hypotaurine from L-cysteine
Step 1 of 2: cysteine dioxygenase (EC 1.13.11.20). Genes: KGM_201726A (A0A212EXN5), KGM_201726B (A0A212F766)
  L-cysteine + O2 = 3-sulfino-L-alanine + H(+) [RHEA:20441]
